Organism: Tenderia electrophaga (SeqCode). Proteins placed by automatic annotation (unreviewed entries).

Member: cysteine desulfurase (EC 2.8.1.7). Genes: iscS (Tel_11065, A0A0S2TEP3)
  (sulfur carrier)-H + L-cysteine = (sulfur carrier)-SH + L-alanine [RHEA:43892]

Pathway: iron-sulfur cluster biosynthesis (cofactor biosynthesis) in Tenderia electrophaga (SeqCode).
